Organism: Arabidopsis thaliana
Source: MapMan bin assignment (PLAZA 5.0)

Genes assigned to this bin (5):
AtMT4a, AtMT4b, MT2A, MT2B, MT3

MapMan bin: External stimuli response > toxic compounds > heavy metal > metallothionein
Identifier: 26.7.1.1
Parent bin: External stimuli response > toxic compounds > heavy metal
